Organism: Cenchrus purpureus
Source: MapMan bin assignment (PLAZA 5.0)

Genes assigned to this bin (3):
- GWHGAORA029378
- GWHGAORA029476
- GWHGAORA057097

MapMan bin: Photosynthesis > photophosphorylation > photosystem II > PS-II complex > oxygen-evolving center (OEC) extrinsic components > component OEC23/PsbP
Identifier: 1.1.1.2.2.2
Parent bin: Photosynthesis > photophosphorylation > photosystem II > PS-II complex > oxygen-evolving center (OEC) extrinsic components
